Organism: Durio zibethinus
Source: MapMan bin assignment (PLAZA 5.0)

Genes assigned to this bin (1):
- Duzib192G0061

MapMan bin: RNA biosynthesis > RNA polymerase II-dependent transcription > transcription co-activation > MEDIATOR complex > head module > component MED8
Identifier: 15.3.4.4.1.2
Parent bin: RNA biosynthesis > RNA polymerase II-dependent transcription > transcription co-activation > MEDIATOR complex > head module
